# Carbapenem biosynthesis - Malassezia restricta
KEGG pathway mrt00332
Organism: Malassezia restricta (Eukaryotes > Fungi > Basidiomycetes > Malasseziomycetes)
The steps and any description are KEGG's general ones. This genome's genes are matched to them by orthology.
Class: Metabolism > Biosynthesis of other secondary metabolites

Reactions
- L-Glutamate => L-Glutamyl 5-phosphate. ATP + L-Glutamate <=> ADP + L-Glutamyl 5-phosphate (R00239, EC 2.7.2.11). Catalysed by glutamate 5-kinase: MRET_0267.
- L-Glutamyl 5-phosphate => L-Glutamate 5-semialdehyde. L-Glutamate 5-semialdehyde + Orthophosphate + NADP+ <=> L-Glutamyl 5-phosphate + NADPH + H+ (R03313, EC 1.2.1.41). Catalysed by glutamate-5-semialdehyde dehydrogenase: MRET_1158.
